Quorum sensing - Niveispirillum cyanobacteriorum
KEGG pathway ncb02024
Organism: Niveispirillum cyanobacteriorum (Prokaryotes > Bacteria > Alphaproteobacteria > Niveispirillum)
Derived from the reference map by orthology, which does not show that the pathway is active here.
Class: Cellular Processes > Cellular community - prokaryotes

Quorum sensing (QS) is a regulatory system that allows bacteria to share information about cell density and adjust gene expression accordingly. All QS bacteria produce and release chemical signal molecules called autoinducers (AIs) that increase in concentration as a function of cell density. The most commonly studied AIs belong to one of the following three categories: acylated homoserine lactones, also referred to as AI-1, used by Gram-negative bacteria; peptide signals, used by Gram-positive bacteria; and AI-2, used by both Gram-negative and Gram-positive bacteria. QS can be divided into at least 4 steps: production of AIs by the bacterial cell; release of AIs, either actively or passively, into the surrounding environment; recognition of AIs by specific receptors; and leading to changes in gene regulation once they exceed a threshold concentration. The processes controlled by QS include virulence, competence, conjugation, antibiotic production, motility, sporulation, and biofilm formation.

Interactions and regulation (reference wiring, genes placed by orthology):
- Key: -> activation, -| inhibition, => induced expression, =| repressed expression, --- binding, -+- dissociation, ..> indirect effect, -/- lost interaction, ... state change.
- C0V82_16605 [crp]/C0V82_19175 [crp]/C0V82_23820 [crp] => C0V82_08060 [zur]

Genes:
- C0V82_04580: RNA chaperone Hfq [K03666]
- C0V82_02595: anthranilate synthase component I [K01657; EC 4.1.3.27]
- C0V82_01925: aminodeoxychorismate/anthranilate synthase component II [K01658; EC 4.1.3.27]
- C0V82_03540: 3-deoxy-7-phosphoheptulonate synthase class II [K01626; EC 2.5.1.54]
- C0V82_11750: DNA-binding response regulator [K07667]
- trbB (C0V82_20595): P-type conjugative transfer ATPase TrbB [K20527; EC 7.4.2.8]
- trbB (C0V82_22970): P-type conjugative transfer ATPase TrbB [K20527; EC 7.4.2.8]
- C0V82_20590: conjugal transfer protein TrbC [K20528]
- C0V82_22965: conjugal transfer protein TrbC [K20528]
- C0V82_20585: conjugal transfer protein [K20529]
- C0V82_22960: conjugal transfer protein [K20529]
- C0V82_20580: conjugal transfer protein TrbE [K20530; EC 7.4.2.8]
- C0V82_22955: conjugal transfer protein TrbE [K20530; EC 7.4.2.8]
- trbJ (C0V82_20575): P-type conjugative transfer protein TrbJ [K20266]
- trbJ (C0V82_22950): P-type conjugative transfer protein TrbJ [K20266]
- trbL (C0V82_20570): P-type conjugative transfer protein TrbL [K07344]
- trbL (C0V82_22940): P-type conjugative transfer protein TrbL [K07344]
- C0V82_20565: conjugal transfer protein TrbF [K20531]
- C0V82_22935: conjugal transfer protein TrbF [K20531]
- trbG (C0V82_22930): P-type conjugative transfer protein TrbG [K20532]
- C0V82_20555: conjugal transfer protein TrbI [K20533]
- C0V82_22925: conjugal transfer protein TraI [K20533]
- C0V82_04310: branched chain amino acid ABC transporter substrate-binding protein [K01999]
- C0V82_08905: branched-chain amino acid ABC transporter permease LivH [K01997]
- C0V82_08910: branched-chain amino acid ABC transporter permease [K01998]
- C0V82_08915: ABC transporter ATP-binding protein [K01995]
- C0V82_08920: ABC transporter ATP-binding protein [K01996]
- C0V82_14010: hypothetical protein [K01897; EC 6.2.1.3]
- C0V82_19595: dicarboxylate--CoA ligase PimA [K01897; EC 6.2.1.3]
- C0V82_21065: AMP-dependent synthetase [K01897; EC 6.2.1.3]
- C0V82_16605: Crp/Fnr family transcriptional regulator [K10914]
- C0V82_19175: cAMP-binding protein [K10914]
- C0V82_23820: Crp/Fnr family transcriptional regulator [K10914]
- C0V82_08060: Fur family transcriptional regulator [K09823]
- C0V82_15675: glycosyltransferase [K20327]
- C0V82_15680: hypothetical protein [K20328]
- ribA (C0V82_12520): GTP cyclohydrolase II [K01497; EC 3.5.4.25]
- ribA (C0V82_24110): GTP cyclohydrolase II [K01497; EC 3.5.4.25]
- ribD (C0V82_23530): bifunctional diaminohydroxyphosphoribosylaminopyrimidine deaminase/5-amino-6-(5-phosphoribosylamino)uracil reductase RibD [K11752; EC 3.5.4.26, 1.1.1.193]
- C0V82_16430: multidrug transporter [K18139]
- C0V82_23440: transporter [K18139]
- C0V82_00135: peptide ABC transporter substrate-binding protein [K15580]
- C0V82_09060: peptide ABC transporter substrate-binding protein [K15580]
- C0V82_09590: peptide ABC transporter substrate-binding protein [K15580]
- C0V82_09595: peptide ABC transporter substrate-binding protein [K15580]
- C0V82_14545: peptide ABC transporter substrate-binding protein [K15580]
- C0V82_14550: peptide ABC transporter substrate-binding protein [K15580]
- C0V82_14555: peptide ABC transporter substrate-binding protein [K15580]
- C0V82_17065: hypothetical protein [K15580]
- C0V82_25920: hypothetical protein [K15580]
- C0V82_09320: oligopeptide ABC transporter permease OppB [K15581]
- C0V82_09335: peptide ABC transporter permease [K15582]
- oppD (C0V82_09340): ABC transporter ATP-binding protein [K15583]
- C0V82_09345: oligopeptide ABC transporter ATP-binding protein OppF [K10823]
- C0V82_01320: peptide ABC transporter substrate-binding protein [K02035]
- C0V82_02110: hypothetical protein [K02035]
- C0V82_02115: hypothetical protein [K02035]
- C0V82_04715: hypothetical protein [K02035]
- C0V82_07410: hypothetical protein [K02035]
- C0V82_08940: peptide ABC transporter substrate-binding protein [K02035]
- C0V82_16900: hypothetical protein [K02035]
- C0V82_19325: ABC transporter substrate-binding protein [K02035]
- C0V82_01315: peptide ABC transporter [K02033]
- C0V82_08945: ABC transporter permease [K02033]
- C0V82_19330: ABC transporter permease [K02033]
- C0V82_01310: peptide ABC transporter permease [K02034]
- C0V82_08950: peptide ABC transporter permease [K02034]
- C0V82_19335: DNA-directed RNA polymerase subunit alpha [K02034]
- C0V82_01305: peptide ABC transporter ATP-binding protein [K02031]
- C0V82_08955: sugar ABC transporter ATP-binding protein [K02031]
- C0V82_19340: ABC transporter [K02031]
- C0V82_08380: membrane protein insertase YidC [K03217]
- C0V82_16410: protein translocase subunit SecDF [K12257]
- C0V82_15050: preprotein translocase subunit SecE [K03073]
- C0V82_02610: preprotein translocase subunit SecG [K03075]
- C0V82_15255: preprotein translocase subunit SecY [K03076]
- yajC (C0V82_04275): preprotein translocase subunit YajC [K03210]
- C0V82_14930: preprotein translocase subunit SecA [K03070; EC 7.4.2.8]
- C0V82_06460: signal recognition particle-docking protein FtsY [K03110]
- C0V82_10860: protein-export chaperone SecB [K03071]
- C0V82_10435: signal recognition particle protein [K03106; EC 3.6.5.4]
